Pyrimidine metabolism - Citrobacter youngae
KEGG pathway cyo00240
Organism: Citrobacter youngae (Prokaryotes > Bacteria > Enterobacteria > Citrobacter)
The steps and any description are KEGG's general ones. This genome's genes are matched to them by orthology.
Class: Metabolism > Nucleotide metabolism

[De novo pyrimidine biosynthesis, glutamine (+ PRPP) => UMP (module M00051, complete in this genome)]
Step 1: L-Glutamine => Carbamoyl phosphate. 2 ATP + L-Glutamine + HCO3- + H2O <=> 2 ADP + Orthophosphate + L-Glutamate + Carbamoyl phosphate (R00575, EC 6.3.5.5). Catalysed by carbamoyl-phosphate synthase large subunit: carB (CD187_20385); carbamoyl-phosphate synthase small subunit: CD187_20390.
Step 2: Carbamoyl phosphate => N-Carbamoyl-L-aspartate. Carbamoyl phosphate + L-Aspartate <=> Orthophosphate + N-Carbamoyl-L-aspartate (R01397, EC 2.1.3.2). Catalysed by aspartate carbamoyltransferase catalytic subunit: pyrB (CD187_21205); aspartate carbamoyltransferase regulatory subunit: CD187_21210.
Step 3: N-Carbamoyl-L-aspartate <=> (S)-Dihydroorotate. (S)-Dihydroorotate + H2O <=> N-Carbamoyl-L-aspartate (R01993, EC 3.5.2.3). Catalysed by dihydroorotase: CD187_14625, CD187_21295.
Step 4: (S)-Dihydroorotate <=> Orotate. (S)-Dihydroorotate + Quinone <=> Orotate + Hydroquinone (R01868, EC 1.3.5.2). Catalysed by dihydroorotate dehydrogenase: CD187_15115.
Step 5: Orotate + 5-Phospho-alpha-D-ribose 1-diphosphate <=> Orotidine 5'-phosphate. Orotidine 5'-phosphate + Diphosphate <=> Orotate + 5-Phospho-alpha-D-ribose 1-diphosphate (R01870, EC 2.4.2.10). Catalysed by orotate phosphoribosyltransferase: CD187_00490.
Step 6: Orotidine 5'-phosphate => UMP. Orotidine 5'-phosphate <=> UMP + CO2 (R00965, EC 4.1.1.23). Catalysed by orotidine-5'-phosphate decarboxylase: pyrF (CD187_10960).

[Pyrimidine deoxyribonucleotide biosynthesis, UDP => dTTP (module M00938, complete in this genome)]
Step 1: UDP => dUDP. dUDP + Thioredoxin disulfide + H2O <=> Thioredoxin + UDP (R02018, EC 1.17.4.1). Catalysed by ribonucleoside-diphosphate reductase alpha chain: CD187_05595, CD187_07945; ribonucleoside-diphosphate reductase beta chain: nrdF (CD187_05590), CD187_07940.
Step 2: dUDP <=> dUTP. ATP + dUDP <=> ADP + dUTP (R02331, EC 2.7.4.6). Catalysed by nucleoside-diphosphate kinase: CD187_06760.
Step 3: dUTP => dUMP. dUTP + H2O <=> dUMP + Diphosphate (R02100, EC 3.6.1.23). Catalysed by dUTP diphosphatase: CD187_00505.
Step 4: dUMP => dTMP. dUMP + 5,10-Methylenetetrahydrofolate <=> Dihydrofolate + dTMP (R02101, EC 2.1.1.45). Catalysed by thymidylate synthase: CD187_04720.
Step 5: dTMP => dTDP. ATP + dTMP <=> ADP + dTDP (R02094, EC 2.7.4.9). Catalysed by dTMP kinase: CD187_14440.
Step 6: dTDP <=> dTTP. ATP + dTDP <=> ADP + dTTP (R02093, EC 2.7.4.6). Catalysed by nucleoside-diphosphate kinase: CD187_06760.

[Pyrimidine ribonucleotide biosynthesis, UMP => UDP/UTP,CDP/CTP (module M00052, complete in this genome)]
Step 1: UMP <=> UDP. ATP + UMP <=> ADP + UDP (R00158, EC 2.7.4.22). Catalysed by uridylate kinase: CD187_19630.
Step 2: UDP <=> UTP. ATP + UDP <=> ADP + UTP (R00156, EC 2.7.4.6). Catalysed by nucleoside-diphosphate kinase: CD187_06760.
Step 3: UTP => CTP. ATP + UTP + Ammonia <=> ADP + Orthophosphate + CTP (R00571, EC 6.3.4.2). Catalysed by CTP synthase: pyrG (CD187_04965). Alternatively: ATP + UTP + L-Glutamine + H2O <=> ADP + Orthophosphate + CTP + L-Glutamate (R00573, EC 6.3.4.2). Catalysed by CTP synthase: pyrG.
Step 4: CTP <=> CDP. ATP + CDP <=> ADP + CTP (R00570, EC 2.7.4.6). Catalysed by nucleoside-diphosphate kinase: CD187_06760.

[Deoxyribonucleotide biosynthesis, ADP/GDP/CDP/UDP => dATP/dGTP/dCTP/dUTP (module M00053, complete in this genome)]
Step 1: ADP => dADP. dADP + Thioredoxin disulfide + H2O <=> Thioredoxin + ADP (R02017, EC 1.17.4.1). Catalysed by ribonucleoside-diphosphate reductase alpha chain: CD187_05595, CD187_07945; ribonucleoside-diphosphate reductase beta chain: nrdF, CD187_07940.
Step 2: dADP => dATP. ATP + dADP <=> ADP + dATP (R01137, EC 2.7.4.6). Catalysed by nucleoside-diphosphate kinase: CD187_06760.
Step 3: New starting compound: GDP => dGDP. dGDP + Thioredoxin disulfide + H2O <=> GDP + Thioredoxin (R02019, EC 1.17.4.1). Catalysed by ribonucleoside-diphosphate reductase alpha chain: CD187_05595, CD187_07945; ribonucleoside-diphosphate reductase beta chain: nrdF, CD187_07940.
Step 4: dGDP => dGTP. ATP + dGDP <=> ADP + dGTP (R01857, EC 2.7.4.6). Catalysed by nucleoside-diphosphate kinase: CD187_06760.
Step 5: New starting compound: CDP => dCDP. dCDP + Thioredoxin disulfide + H2O <=> Thioredoxin + CDP (R02024, EC 1.17.4.1). Catalysed by ribonucleoside-diphosphate reductase alpha chain: CD187_05595, CD187_07945; ribonucleoside-diphosphate reductase beta chain: nrdF, CD187_07940.
Step 6: dCDP <=> dCTP. ATP + dCDP <=> ADP + dCTP (R02326, EC 2.7.4.6). Catalysed by nucleoside-diphosphate kinase: CD187_06760.
Step 7: New starting compound: UDP => dUDP. Reaction R02018 (CD187_05595, CD187_07945, nrdF, CD187_07940), as in step 1 of module M00938.
Step 8: dUDP <=> dUTP. Reaction R02331 (CD187_06760), as in step 2 of module M00938.

[Further reactions]
  3-Oxopropanoate => 3-Hydroxypropanoate. 3-Hydroxypropanoate + NADP+ <=> 3-Oxopropanoate + NADPH + H+ (R09289, EC 1.1.1.-). Catalysed by 3-hydroxy acid dehydrogenase / malonic semialdehyde reductase: CD187_12340.
  Uracil => UMP. UMP + Diphosphate <=> Uracil + 5-Phospho-alpha-D-ribose 1-diphosphate (R00966, EC 2.4.2.9). Catalysed by uracil phosphoribosyltransferase: CD187_06875.
  UMP => Uridine. UMP + H2O <=> Uridine + Orthophosphate (R00963, EC 3.1.3.5, 3.1.3.-). Catalysed by 5'-nucleotidase: CD187_16900; 5'/3'-nucleotidase: CD187_05105; pyrimidine 5'-nucleotidase: CD187_20685; 5'-nucleotidase / UDP-sugar diphosphatase: ushA (CD187_17845).
  Uridine => UMP. ATP + Uridine <=> ADP + UMP (R00964, EC 2.7.1.48). Catalysed by uridine kinase: CD187_08820.
  UMP => Uracil. UMP + H2O <=> Uracil + D-Ribose 5-phosphate (R12955, EC 3.2.2.10). Catalysed by pyrimidine/purine-5'-nucleotide nucleosidase: CD187_04890.
  Uridine => UMP. UTP + Uridine <=> UDP + UMP (R00967). Catalysed by uridine kinase: CD187_08820.
  Uridine => UMP. GTP + Uridine <=> GDP + UMP (R00968, EC 2.7.1.48). Catalysed by uridine kinase: CD187_08820.
  Uridine => UMP. ITP + Uridine <=> IDP + UMP (R00970). Catalysed by uridine kinase: CD187_08820.
  Uridine => Uracil. Uridine + H2O <=> Uracil + D-Ribose (R01080, EC 3.2.2.3, 3.2.2.8). Catalysed by pyrimidine-specific ribonucleoside hydrolase: CD187_17005; non-specific riboncleoside hydrolase: CD187_20410.
  Uridine <=> Uracil. Uridine + Orthophosphate <=> Uracil + alpha-D-Ribose 1-phosphate (R01876, EC 2.4.2.2, 2.4.2.3). Catalysed by uridine phosphorylase: CD187_23595, CD187_23855; purine/pyrimidine-nucleoside phosphorylase: CD187_18405.
  Uridine => UMP. dGTP + Uridine <=> dGDP + UMP (R01880). Catalysed by uridine kinase: CD187_08820.
  Uridine => UMP. dTTP + Uridine <=> dTDP + UMP (R02097). Catalysed by uridine kinase: CD187_08820.
  Uridine => UMP. dCTP + Uridine <=> dCDP + UMP (R02327). Catalysed by uridine kinase: CD187_08820.
  Uridine => UMP. dUTP + Uridine <=> dUDP + UMP (R02332). Catalysed by uridine kinase: CD187_08820.
  dUMP => dUDP. ATP + dUMP <=> ADP + dUDP (R02098, EC 2.7.4.9). Catalysed by dTMP kinase: CD187_14440.
  dUMP => Deoxyuridine. dUMP + H2O <=> Deoxyuridine + Orthophosphate (R02102, EC 3.1.3.5, 3.1.3.89, 3.1.3.-). Catalysed by 5'-nucleotidase: CD187_16900; 5'/3'-nucleotidase: CD187_05105; 5'-deoxynucleotidase: CD187_07705; pyrimidine 5'-nucleotidase: CD187_20685; 5'-nucleotidase / UDP-sugar diphosphatase: ushA.
  Deoxyuridine => dUMP. ATP + Deoxyuridine <=> ADP + dUMP (R02099, EC 2.7.1.21). Catalysed by thymidine kinase: CD187_10740.
  Deoxyuridine <=> Uracil. Deoxyuridine + Orthophosphate <=> Uracil + 2-Deoxy-D-ribose 1-phosphate (R02484, EC 2.4.2.3, 2.4.2.4). Catalysed by uridine phosphorylase: CD187_23595, CD187_23855; thymidine phosphorylase: deoA (CD187_20640).
  dTMP => Thymidine. dTMP + H2O <=> Thymidine + Orthophosphate (R01569, EC 3.1.3.5, 3.1.3.89, 3.1.3.-). Catalysed by 5'-nucleotidase: CD187_16900; 5'/3'-nucleotidase: CD187_05105; 5'-deoxynucleotidase: CD187_07705; pyrimidine 5'-nucleotidase: CD187_20685; 5'-nucleotidase / UDP-sugar diphosphatase: ushA.
  Thymidine => dTMP. ATP + Thymidine <=> ADP + dTMP (R01567, EC 2.7.1.21). Catalysed by thymidine kinase: CD187_10740.
  dTMP => Thymine. dTMP + H2O <=> Thymine + 2-Deoxy-D-ribose 1-phosphate (R12956, EC 3.2.2.10). Catalysed by pyrimidine/purine-5'-nucleotide nucleosidase: CD187_04890.
  Thymidine <=> Thymine + 2-Deoxy-D-ribose 1-phosphate. Thymidine + Orthophosphate <=> Thymine + 2-Deoxy-D-ribose 1-phosphate (R01570, EC 2.4.2.2, 2.4.2.4). Catalysed by thymidine phosphorylase: deoA; purine/pyrimidine-nucleoside phosphorylase: CD187_18405.
  dTTP => dTMP. dTTP + H2O <=> dTMP + Diphosphate (R11323, EC 3.6.1.9, 3.6.1.-). Catalysed by nucleoside triphosphate diphosphatase: CD187_04960; nucleoside triphosphate pyrophosphatase: CD187_02335.
  UTP => UMP. UTP + H2O <=> UMP + Diphosphate (R00662, EC 3.6.1.9, 3.6.1.-). Catalysed by nucleoside triphosphate diphosphatase: CD187_04960; nucleoside triphosphate pyrophosphatase: CD187_02335; UTP pyrophosphatase: CD187_03100.
  UTP => dUTP. UTP + Formate <=> dUTP + CO2 + H2O (R11635, EC 1.1.98.6). Catalysed by ribonucleoside-triphosphate reductase (formate): CD187_21270.
  CTP => CMP. CTP + H2O <=> CMP + Diphosphate (R00515, EC 3.6.1.65, 3.6.1.9, 3.6.1.-). Catalysed by nucleoside triphosphate diphosphatase: CD187_04960; nucleoside triphosphate pyrophosphatase: CD187_02335; (d)CTP diphosphatase: CD187_13695.
  CMP => Cytosine. CMP + H2O <=> Cytosine + D-Ribose 5-phosphate (R00510, EC 3.2.2.10). Catalysed by pyrimidine/purine-5'-nucleotide nucleosidase: CD187_04890.
  Cytosine => Uracil. Cytosine + H2O <=> Uracil + Ammonia (R00974, EC 3.5.4.1). Catalysed by cytosine/creatinine deaminase: CD187_02470.
  Cytosine <=> Cytidine. Cytidine + Orthophosphate <=> Cytosine + alpha-D-Ribose 1-phosphate (R02296, EC 2.4.2.2). Catalysed by purine/pyrimidine-nucleoside phosphorylase: CD187_18405.
  Cytidine => CMP. ATP + Cytidine <=> ADP + CMP (R00513, EC 2.7.1.48). Catalysed by uridine kinase: CD187_08820.
  CMP => Cytidine. CMP + H2O <=> Cytidine + Orthophosphate (R00511, EC 3.1.3.5, 3.1.3.-). Catalysed by 5'-nucleotidase: CD187_16900; 5'/3'-nucleotidase: CD187_05105; pyrimidine 5'-nucleotidase: CD187_20685; 5'-nucleotidase / UDP-sugar diphosphatase: ushA.
  Cytidine => CMP. UTP + Cytidine <=> UDP + CMP (R00516). Catalysed by uridine kinase: CD187_08820.
  CMP <=> CDP. ATP + CMP <=> ADP + CDP (R00512, EC 2.7.4.25). Catalysed by CMP/dCMP kinase: CD187_15270.
  dCTP => dCMP. dCTP + H2O <=> dCMP + Diphosphate (R01668, EC 3.6.1.65). Catalysed by (d)CTP diphosphatase: CD187_13695.
  dCMP => Deoxycytidine. dCMP + H2O <=> Deoxycytidine + Orthophosphate (R01664, EC 3.1.3.5, 3.1.3.89, 3.1.3.-). Catalysed by 5'-nucleotidase: CD187_16900; 5'/3'-nucleotidase: CD187_05105; 5'-deoxynucleotidase: CD187_07705; pyrimidine 5'-nucleotidase: CD187_20685; 5'-nucleotidase / UDP-sugar diphosphatase: ushA.
  dCMP <=> dCDP. ATP + dCMP <=> ADP + dCDP (R01665, EC 2.7.4.25). Catalysed by CMP/dCMP kinase: CD187_15270.
  2'-Deoxy-5-hydroxymethylcytidine-5'-diphosphate => 2'-Deoxy-5-hydroxymethylcytidine-5'-triphosphate. 2'-Deoxy-5-hydroxymethylcytidine-5'-diphosphate + ATP <=> 2'-Deoxy-5-hydroxymethylcytidine-5'-triphosphate + ADP (R00139, EC 2.7.4.6). Catalysed by nucleoside-diphosphate kinase: CD187_06760.
  Deoxycytidine => Deoxyuridine. Deoxycytidine + H2O <=> Deoxyuridine + Ammonia (R02485, EC 3.5.4.5). Catalysed by cytidine deaminase: CD187_08385.
  dCTP => dUTP. dCTP + H2O <=> dUTP + Ammonia (R02325, EC 3.5.4.13). Catalysed by dCTP deaminase: CD187_08825.
  Cytidine => CMP. GTP + Cytidine <=> GDP + CMP (R00517, EC 2.7.1.48). Catalysed by uridine kinase: CD187_08820.
  Cytidine => CMP. dATP + Cytidine <=> dADP + CMP (R01548). Catalysed by uridine kinase: CD187_08820.
  Cytidine => Uridine. Cytidine + H2O <=> Uridine + Ammonia (R01878, EC 3.5.4.5). Catalysed by cytidine deaminase: CD187_08385.
  Cytidine => CMP. dGTP + Cytidine <=> dGDP + CMP (R02091). Catalysed by uridine kinase: CD187_08820.
  Cytidine => Cytosine. Cytidine + H2O <=> Cytosine + D-Ribose (R02137, EC 3.2.2.8). Catalysed by pyrimidine-specific ribonucleoside hydrolase: CD187_17005; non-specific riboncleoside hydrolase: CD187_20410.
  Cytidine => CMP. dCTP + Cytidine <=> dCDP + CMP (R02371). Catalysed by uridine kinase: CD187_08820.
  Cytidine => CMP. dUTP + Cytidine <=> dUDP + CMP (R02372). Catalysed by uridine kinase: CD187_08820.
  CTP => dCTP. CTP + Formate <=> dCTP + CO2 + H2O (R11636, EC 1.1.98.6). Catalysed by ribonucleoside-triphosphate reductase (formate): CD187_21270.
  5-Methylcytosine => Thymine. 5-Methylcytosine + H2O <=> Thymine + Ammonia (R01411, EC 3.5.4.1). Catalysed by cytosine/creatinine deaminase: CD187_02470.
  2',3'-Cyclic UMP => 3'-UMP. 2',3'-Cyclic UMP + H2O <=> 3'-UMP (R03538, EC 3.1.4.16). Catalysed by 2',3'-cyclic-nucleotide 2'-phosphodiesterase / 3'-nucleotidase: cpdB (CD187_21450).
  3'-UMP => Uridine. 3'-UMP + H2O <=> Uridine + Orthophosphate (R01877, EC 3.1.3.6). Catalysed by 2',3'-cyclic-nucleotide 2'-phosphodiesterase / 3'-nucleotidase: cpdB; 5'/3'-nucleotidase: CD187_05105.
  2',3'-Cyclic CMP => 3'-CMP. 2',3'-Cyclic CMP + H2O <=> 3'-CMP (R03929, EC 3.1.4.16). Catalysed by 2',3'-cyclic-nucleotide 2'-phosphodiesterase / 3'-nucleotidase: cpdB.
  3'-CMP => Cytidine. 3'-CMP + H2O <=> Cytidine + Orthophosphate (R02370, EC 3.1.3.6). Catalysed by 2',3'-cyclic-nucleotide 2'-phosphodiesterase / 3'-nucleotidase: cpdB; 5'/3'-nucleotidase: CD187_05105.

[Modules complete in this genome]
  De novo pyrimidine biosynthesis, glutamine (+ PRPP) => UMP (M00051)
  Pyrimidine ribonucleotide biosynthesis, UMP => UDP/UTP,CDP/CTP (M00052)
  Deoxyribonucleotide biosynthesis, ADP/GDP/CDP/UDP => dATP/dGTP/dCTP/dUTP (M00053)
  Pyrimidine deoxyribonucleotide biosynthesis, UDP => dTTP (M00938)
